Organism: Chenopodium quinoa
Source: MapMan bin assignment (PLAZA 5.0)

Genes assigned to this bin (2):
- LOC110730195 (AP-2 complex subunit mu)
- LOC110732528 (AP-2 complex subunit mu)

MapMan bin: Vesicle trafficking > post-Golgi trafficking > clathrin coated vesicle (CCV) machinery > AP-2 cargo adaptor complex > medium subunit mu (AP2M)
Identifier: 22.3.1.3.3
Parent bin: Vesicle trafficking > post-Golgi trafficking > clathrin coated vesicle (CCV) machinery > AP-2 cargo adaptor complex
